Pectin degradation in Haloferula luteola

Class: Glycan metabolism. Proteins placed by automatic annotation (unreviewed entries).

Sub-pathway: 2-dehydro-3-deoxy-D-gluconate from pectin
Step 4 of 5: 5-dehydro-4-deoxy-D-glucuronate isomerase (EC 5.3.1.17). Genes: kduI (HNR46_003900, A0A840VIM1)
  5-dehydro-4-deoxy-D-glucuronate = 3-deoxy-D-glycero-2,5-hexodiulosonate [RHEA:23896]
